EMBL GEMs Caulobacter henricii CF287: genome-scale metabolic model of Caulobacter henricii CF287
Built automatically with CarveMe from the RefSeq genome (Machado et al. 2018, PMID 30192979).

The model has 1841 reactions, 1329 metabolites and 861 genes. Metabolites by compartment: cytosol 907, periplasm 215, extracellular space 207.
The model file names no subsystems; reactions are grouped by the subsystem or pathway that their identifiers have in BiGG, VMH, KEGG or MetaCyc, so a group may be only a fragment of its pathway.

Subsystems (reactions, genes):
- Exchange and demand reactions: 209, 0
- Transport, Inner Membrane: 165, 73
- Glycerophospholipid metabolism: 117, 16
- Cell Envelope Biosynthesis: 116, 53
- Cofactor and Prosthetic Group Biosynthesis: 114, 101
- Alternate Carbon Metabolism: 102, 94
- Transport, Outer Membrane Porin: 92, 5
- Nucleotide Salvage Pathway: 78, 57
- Transport: 73, 37
- Membrane Lipid Metabolism: 56, 39
- Lipopolysaccharide Biosynthesis / Recycling: 43, 24
- Transport, extracellular: 39, 16
- Inorganic Ion Transport and Metabolism: 39, 27
- Arginine and proline metabolism: 32, 29
- Murein Recycling: 28, 21
- Transport, Outer Membrane: 27, 7
- Oxidative Phosphorylation: 22, 25
- Tyrosine, Tryptophan, and Phenylalanine Metabolism: 21, 25
- Purine and Pyrimidine Biosynthesis: 19, 19
- Reactions with no subsystem: 19, 13
- Valine, leucine, and isoleucine metabolism: 17, 16
- Methionine Metabolism: 17, 17
- Lysine metabolism: 16, 9
- Aromatic Compounds Degradation, B Ketoadipate pathway: 16, 12
- Glycolysis / Gluconeogenesis: 16, 23
- Histidine metabolism: 15, 18
- PHAs Metabolism: 14, 2
- Pentose phosphate pathway: 14, 15
- Threonine and Lysine Metabolism: 13, 21
- Folate Metabolism: 12, 8
- Murein Biosynthesis: 12, 9
- Membrane Metabolism: 11, 1
- Citric Acid Cycle: 10, 12
- Cysteine Metabolism: 10, 24
- Mannan Metabolism: 9, 3
- Nitrogen metabolism: 8, 9
- Amino acids and related molecules: 8, 6
- Glycine and Serine Metabolism: 8, 10
- 4 hydroxyphenylacetate catabolism: 7, 3
- Anaplerotic Reactions: 7, 9
- Vitamins and Cofactor Biosynthesis: 6, 4
- Pyruvate metabolism: 6, 6
- Alanine and Aspartate Metabolism: 6, 10
- Redox Metabolism: 6, 4
- Fatty acid activation: 6, 3
- Carbohydrates and related molecules: 6, 6
- Xylan Metabolism: 6, 5
- NAD Metabolism: 6, 3
- Tyrosine metabolism: 5, 4
- Lipids: 5, 4
- Methylglyoxal Metabolism: 5, 6
- Aromatic Compound degradation: 5, 3
- Fatty Acid Metabolism: 5, 1
- Glucan Metabolism: 5, 4
- Sulfur metabolism: 4, 5
- Valine, leucine and isoleucine degradation: 4, 3
- Glutamate metabolism: 4, 7
- Aromatic Acid Breakdown: 3, 4
- Fatty Acid Degradation: 3, 6
- Butanoate metabolism: 3, 4
- Nucleotide Metabolism: 3, 3
- Amino Acid Metabolism: 3, 4
- Glycerolipid metabolism: 3, 2
- Starch and sucrose metabolism: 3, 5
- Other Amino Acid Metabolism: 3, 3
- Folate biosynthesis: 3, 2
- Galactose metabolism: 3, 1
- Putative Transporters: 3, 2
- Glyoxylate Metabolism: 3, 2
- Glycine, serine, alanine, and threonine metabolism: 3, 4
- Central Metabolism: 3, 6
- Nucleotides and nucleic acids: 3, 6
- 1 2 Propanediol Catabolism: 2, 1
- Nucleotides: 2, 3
- TCA cycle: 2, 3
- Glycine, serine and threonine metabolism: 2, 1
- Purine metabolism: 2, 1
- Fructose and mannose metabolism: 2, 1
- Photosynthesis: 2, 1
- Glutathione metabolism: 2, 2
- Laminarine Metabolism: 2, 3
- Biomass and maintenance functions: 2, 3
- Gluconeogenesis: 2, 1
- Respiration: 2, 2
- Pentose and glucuronate interconversions: 2, 1
- Benzoate degradation: 1, 2
- Urea cycle and metabolism of amino groups: 1, 1
- Coenzymes and prosthetic groups: 1, 1
- Purine metabolism (De novo): 1, 2
- IMP Biosynthesis: 1, 2
- Stickland Reaction: 1, 1
- Alternate Carbon and Nitrogen source, Amines and Polyamines Metabolism: 1, 1
- Tetrahydrobiopterin: 1, 0
- Cellulose Metabolism: 1, 1
- Methane metabolism: 1, 2
- Glycolysis: 1, 2
- Glyoxylate and dicarboxylate metabolism: 1, 1
- Calvin cycle/Pentose phosphate pathway: 1, 1
- Energy Metabolism: 1, 0
- Polyprenyl Metabolism: 1, 1
- Inositol Metabolism: 1, 1
- Other: 1, 0
- Nitrate Reduction Pathway: 1, 0
- Homogentisate Pathway: 1, 1
- Propanoate metabolism: 1, 1
- Vitamin B6 metabolism: 1, 2
- Alternate Carbon source: 1, 0
- Secondary transporters: 1, 1
- Alanine, aspartate and glutamate metabolism: 1, 0
- Oxidoreduction of electron transfer metabolites: 1, 1
- Cofactor and Prosthetic Group Metabolism: 1, 3
- Tryptophan metabolism: 1, 2
- Aminosugar metabolism: 1, 2
- Aromatic Compounds Degradation, Toluene Pathway: 1, 0

Biomass reaction Biomass reaction: 0.000215957 10-Formyltetrahydrofolate + 0.497466 L-Alanine + 0.000215957 S-Adenosyl-L-methionine + 0.286451 L-Arginine + 0.233442 L-Asparagine + 0.233442 L-Aspartate + 52.4155 ATP + 0.00504062 Calcium + 0.00504062 Chloride + 0.000557809 Coenzyme A + 9.68419e-05 Co2+ + 0.129292 CTP + 0.000686609 Cu2+ + 0.0886878 L-Cysteine + 0.0253397 DATP + 0.0261638 DCTP + 0.0261638 DGTP + 0.0253397 DTTP + 0.000215957 Flavin adenine dinucleotide oxidized + 0.00650293 Fe2+ + 0.00756142 Fe3+ + 0.254849 L-Glutamine + 0.254849 L-Glutamate + 0.59329 Glycine + 0.208303 GTP + 47.0666 H2O + 0.0917461 L-Histidine + 0.281354 L-Isoleucine + 0.189029 Potassium + 0.436303 L-Leucine + 0.332324 L-Lysine + 0.148832 L-Methionine + 0.00840103 Magnesium + 0.000215957 5,10-Methylenetetrahydrofolate + 0.000669178 Mn2+ + 9.68419e-05 Menaquinol 8 + 0.00177318 Nicotinamide adenine dinucleotide + 0.000432883 Nicotinamide adenine dinucleotide phosphate + 0.179414 L-Phenylalanine + 0.214074 L-Proline + 0.000215957 Pyridoxal 5'-phosphate + 0.000215957 Riboflavin + 0.208977 L-Serine + 0.004201 Sulfate + 0.000215957 5,6,7,8-Tetrahydrofolate + 0.000215957 Thiamine diphosphate + 0.245675 L-Threonine + 0.0550478 L-Tryptophan + 0.133541 L-Tyrosine + 0.0968419 Undecaprenyl-diphospho-N-acetylmuramoyl-(N-acetylglucosamine)-L-ala-D-glu-meso-2,6-diaminopimeloyl-D-ala-D-ala + 0.139553 UTP + 0.409798 L-Valine + 0.000330231 Zinc => 52.2462 ADP + 52.2462 H+ + 52.242 Phosphate + 0.749462 Diphosphate